Organism: Pectinatus frisingensis MB139, genome GCF_014076555.1 (Negativicutes); 8 of 18 orthologous groups of one pathway present.

- VirB4, Type IV secretion system ATPase VirB4 (COG3451): F8M42_RS10760 (WP_229711338.1, 829 aa)
- VirB9, Type IV secretion/DNA transfer system protein VirB9/TraO/TrbG/CagX (COG3504): F8M42_RS10725 (WP_182186624.1, 282 aa)
- VirB10, Type IV secretion/DNA transfer system protein VirB10/TraF (COG2948): F8M42_RS10730 (WP_182186626.1, 435 aa)
- VirD4, Type IV secretion/DNA transfer system ATPase VirD4/TraG/TraD (COG3505): F8M42_RS10735 (WP_182186627.1, 771 aa)
- TraF, Type IV secretion/DNA transfer system protease TraF (COG4959): F8M42_RS10780 (WP_182186642.1, 180 aa)
- TrbD, Type IV secretion/DNA transfer system protein TrbD, VirB3/TrbD family (COG5268): F8M42_RS10755 (WP_182186634.1, 89 aa)
- TrbF, Type IV secretion/DNA transfer system protein TrbF, VirB8/TrbF family (COG3701): F8M42_RS10720 (WP_182186622.1, 234 aa)
- TrbL, Type IV secretion/DNA transfer system protein TrbL, VirB6//TrbL family (COG3846): F8M42_RS10770 (WP_182186638.1, 373 aa)
Not found in this genome: VirB1 (COG6031), VirB2 (COG3838), VirB3 (COG3702), VirB5 (COG6032), VirB6 (COG3704), VirB7 (COG6033), VirB8 (COG3736), VirB11 (COG0630), VirD2 (COG3843), VirJ (COG3946)

Pathway or system: Type IV secretion system.
